Organism: Aliiglaciecola lipolytica E3. Proteins placed by automatic annotation (unreviewed entries).

Member: diacylglycerol O-acyltransferase (EC 2.3.1.20). Genes: GLIP_0538 (K6WXI9), GLIP_1415 (K6XQT3)
  an acyl-CoA + a 1,2-diacyl-sn-glycerol = a triacyl-sn-glycerol + CoA [RHEA:10868]

Pathway: triacylglycerol biosynthesis (glycerolipid metabolism) in Aliiglaciecola lipolytica E3.
